L-phenylalanine biosynthesis in Mycobacterium ahvazicum

Class: Amino-acid biosynthesis. Proteins placed by automatic annotation (unreviewed entries).

Sub-pathway: phenylpyruvate from prephenate
Step 1 of 1: prephenate dehydratase (EC 4.2.1.51). Genes: pheA (MAAFP003_5357, A0A2K4YIN3)
  prephenate + H(+) = 3-phenylpyruvate + CO2 + H2O [RHEA:21648]
